Biotin metabolism - Dickeya lacustris
KEGG pathway dlc00780
Organism: Dickeya lacustris (Prokaryotes > Bacteria > Enterobacteria > Dickeya)
The steps and any description are KEGG's general ones. This genome's genes are matched to them by orthology.
Class: Metabolism > Metabolism of cofactors and vitamins

## Pimeloyl-ACP biosynthesis, BioC-BioH pathway, malonyl-ACP => pimeloyl-ACP (module M00572, complete in this genome)
(1) Malonyl-[acyl-carrier protein] => Malonyl-[acp] methyl ester. S-Adenosyl-L-methionine + Malonyl-[acyl-carrier protein] <=> S-Adenosyl-L-homocysteine + Malonyl-[acp] methyl ester (R09543, EC 2.1.1.197). Catalysed by malonyl-CoA O-methyltransferase: bioC (O1Q98_19700).
(2) Malonyl-[acp] methyl ester => 3-Ketoglutaryl-[acp] methyl ester. Malonyl-[acp] methyl ester + Malonyl-[acyl-carrier protein] <=> 3-Ketoglutaryl-[acp] methyl ester + CO2 + Acyl-carrier protein (R10115, EC 2.3.1.179, 2.3.1.41). Catalysed by 3-oxoacyl-[acyl-carrier-protein] synthase I: fabB (O1Q98_05575); 3-oxoacyl-[acyl-carrier-protein] synthase II: fabF (O1Q98_04315), fabF (O1Q98_16270).
(3) 3-Ketoglutaryl-[acp] methyl ester => 3-Hydroxyglutaryl-[acp] methyl ester. 3-Ketoglutaryl-[acp] methyl ester + NADPH + H+ <=> 3-Hydroxyglutaryl-[acp] methyl ester + NADP+ (R10116, EC 1.1.1.100). Catalysed by 3-oxoacyl-[acyl-carrier protein] reductase: fabG (O1Q98_04325).
(4) 3-Hydroxyglutaryl-[acp] methyl ester => Enoylglutaryl-[acp] methyl ester. 3-Hydroxyglutaryl-[acp] methyl ester <=> Enoylglutaryl-[acp] methyl ester + H2O (R10117, EC 4.2.1.59). Catalysed by 3-hydroxyacyl-[acyl-carrier-protein] dehydratase: fabZ (O1Q98_16810).
(5) Enoylglutaryl-[acp] methyl ester => Glutaryl-[acp] methyl ester. Enoylglutaryl-[acp] methyl ester + NADPH + H+ <=> Glutaryl-[acp] methyl ester + NADP+ (R10118, EC 1.3.1.10). Catalysed by enoyl-[acyl-carrier protein] reductase I: fabI (O1Q98_03775).
(6) Glutaryl-[acp] methyl ester => 3-Ketopimeloyl-[acp] methyl ester. Glutaryl-[acp] methyl ester + Malonyl-[acyl-carrier protein] <=> 3-Ketopimeloyl-[acp] methyl ester + CO2 + Acyl-carrier protein (R10119, EC 2.3.1.179, 2.3.1.41). Catalysed by 3-oxoacyl-[acyl-carrier-protein] synthase I: fabB; 3-oxoacyl-[acyl-carrier-protein] synthase II: fabF.
(7) 3-Ketopimeloyl-[acp] methyl ester => 3-Hydroxypimeloyl-[acp] methyl ester. 3-Ketopimeloyl-[acp] methyl ester + NADPH + H+ <=> 3-Hydroxypimeloyl-[acp] methyl ester + NADP+ (R10120, EC 1.1.1.100). Catalysed by 3-oxoacyl-[acyl-carrier protein] reductase: fabG.
(8) 3-Hydroxypimeloyl-[acp] methyl ester => Enoylpimeloyl-[acp] methyl ester. 3-Hydroxypimeloyl-[acp] methyl ester <=> Enoylpimeloyl-[acp] methyl ester + H2O (R10121, EC 4.2.1.59). Catalysed by 3-hydroxyacyl-[acyl-carrier-protein] dehydratase: fabZ.
(9) Enoylpimeloyl-[acp] methyl ester => Pimeloyl-[acyl-carrier protein] methyl ester. Enoylpimeloyl-[acp] methyl ester + NADPH + H+ <=> Pimeloyl-[acyl-carrier protein] methyl ester + NADP+ (R10122, EC 1.3.1.10). Catalysed by enoyl-[acyl-carrier protein] reductase I: fabI.
(10) Pimeloyl-[acyl-carrier protein] methyl ester => Pimeloyl-[acyl-carrier protein]. Pimeloyl-[acyl-carrier protein] methyl ester + H2O <=> Pimeloyl-[acyl-carrier protein] + Methanol (R09725, EC 3.1.1.85). Catalysed by pimeloyl-[acyl-carrier protein] methyl ester esterase: bioH (O1Q98_13200).

## Biotin biosynthesis, pimeloyl-ACP/CoA => biotin (module M00123, complete in this genome)
(1) Pimeloyl-[acyl-carrier protein] => 8-Amino-7-oxononanoate. Pimeloyl-[acyl-carrier protein] + L-Alanine <=> 8-Amino-7-oxononanoate + Acyl-carrier protein + CO2 (R10124, EC 2.3.1.47). Catalysed by 8-amino-7-oxononanoate synthase: bioF (O1Q98_19695).
(2) New starting compound: Pimeloyl-CoA => 8-Amino-7-oxononanoate. Pimeloyl-CoA + L-Alanine <=> 8-Amino-7-oxononanoate + CoA + CO2 (R03210, EC 2.3.1.47). Catalysed by 8-amino-7-oxononanoate synthase: bioF.
(3) 8-Amino-7-oxononanoate => 7,8-Diaminononanoate. S-Adenosyl-L-methionine + 8-Amino-7-oxononanoate <=> S-Adenosyl-4-methylthio-2-oxobutanoate + 7,8-Diaminononanoate (R03231, EC 2.6.1.62). Catalysed by adenosylmethionine---8-amino-7-oxononanoate aminotransferase: bioA (O1Q98_19685).
(4) 7,8-Diaminononanoate => Dethiobiotin. ATP + 7,8-Diaminononanoate + CO2 <=> ADP + Orthophosphate + Dethiobiotin (R03182, EC 6.3.3.3). Catalysed by dethiobiotin synthetase: bioD (O1Q98_01815), bioD (O1Q98_19705).
(5) Dethiobiotin => Biotin. Dethiobiotin + Sulfur donor + 2 S-Adenosyl-L-methionine + 2 e- + 2 H+ <=> Biotin + 2 L-Methionine + 2 5'-Deoxyadenosine (R01078, EC 2.8.1.6). Catalysed by biotin synthase: bioB (O1Q98_19690).

## Further reactions
8-Amino-7-(carboxyamino)nonanoate => Dethiobiotin. 8-Amino-7-(carboxyamino)nonanoate + ATP <=> Dethiobiotin + ADP + Orthophosphate (R12934, EC 6.3.3.3). Catalysed by dethiobiotin synthetase: bioD.
Biotin => Biotinyl-5'-AMP. ATP + Biotin <=> Diphosphate + Biotinyl-5'-AMP (R01074, EC 6.3.4.15). Catalysed by BirA family transcriptional regulator, biotin operon repressor / biotin---[acetyl-CoA-carboxylase] ligase: birA (O1Q98_10360).
Biotinyl-5'-AMP => Holo-[carboxylase]. Biotinyl-5'-AMP + Apo-[carboxylase] <=> AMP + Holo-[carboxylase] (R05145, EC 6.3.4.15). Catalysed by BirA family transcriptional regulator, biotin operon repressor / biotin---[acetyl-CoA-carboxylase] ligase: birA.
Biotin sulfoxide => Biotin. Biotin sulfoxide + NADPH + H+ <=> Biotin + NADP+ + H2O (R10127, EC 1.-.-.-). Catalysed by biotin/methionine sulfoxide reductase: O1Q98_07405.

## Modules complete in this genome
Biotin biosynthesis, pimeloyl-ACP/CoA => biotin (M00123)
Pimeloyl-ACP biosynthesis, BioC-BioH pathway, malonyl-ACP => pimeloyl-ACP (M00572)
